# Novobiocin biosynthesis - Caldinitratiruptor microaerophilus
KEGG pathway cmic00401
Organism: Caldinitratiruptor microaerophilus (Prokaryotes > Bacteria > Clostridia > Caldinitratiruptor)
Genes are placed on KEGG's reference pathway by orthology. The organism may not use every step.
Class: Metabolism > Biosynthesis of other secondary metabolites

## Reactions
* L-Tyrosine <=> 3-(4-Hydroxyphenyl)pyruvate. L-Tyrosine + 2-Oxoglutarate <=> 3-(4-Hydroxyphenyl)pyruvate + L-Glutamate (R00734, EC 2.6.1.1, 2.6.1.9). Catalysed by aspartate aminotransferase: caldi_01690, caldi_20570; histidinol-phosphate aminotransferase: hisC (caldi_23550).
* Prephenate => 3-(4-Hydroxyphenyl)pyruvate. Prephenate + NAD+ <=> 3-(4-Hydroxyphenyl)pyruvate + CO2 + NADH + H+ (R01728, EC 1.3.1.12). Catalysed by prephenate dehydrogenase: tyrA (caldi_17200).
